Gut microbiome atlas model msp_1388: One carbon pool by folate
Organism: unclassified Coprococcus (metagenomic species pangenome msp_1388)
6 reactions.
The model file names no subsystems; reactions are grouped by the subsystem or pathway that their identifiers have in BiGG, VMH, KEGG or MetaCyc, so a group may be only a fragment of its pathway.

- NADP + 5-10-Methylenetetrahydrofolate ⇌ NADPH + 5-10-Methenyltetrahydrofolate in the cytosol. 5,10-methylenetetrahydrofolate:NADP+ oxidoreductase (EC 1.5.1.5), no gene assigned.
- H2O + 5-10-Methenyltetrahydrofolate ⇌ H+ + 10-Formyltetrahydrofolate in the cytosol. 5,10-Methenyltetrahydrofolate 5-hydrolase(decyclizing) (EC 3.5.4.9, 6.3.4.3), no gene assigned.
- H2O + 5-10-Methenyltetrahydrofolate + GAR → 2 H+ + Tetrahydrofolate + N-Formyl-GAR in the cytosol. rxn03005 (EC 2.1.2.2), no gene assigned.
- ATP + Formate + Tetrahydrofolate → ADP + Phosphate + 10-Formyltetrahydrofolate in the cytosol. Formate:tetrahydrofolate ligase (ADP-forming) (EC 3.5.4.9, 6.3.4.3), no gene assigned.
- 2 NAD + Tetrahydrofolate ⇌ 2 NADH + 2 H+ + Folate in the cytosol. 5,6,7,8-Tetrahydrofolate:NAD+ oxidoreductase (EC 1.5.1.3), no gene assigned.
- NADH + H+ + 5-10-Methylenetetrahydrofolate → NAD + 5-Methyltetrahydrofolate in the cytosol. 5-methyltetrahydrofolate:NAD+ oxidoreductase (EC 1.5.1.20), no gene assigned.